Type VIII secretion system in Pistricoccus aurantiacus CBA4606

Genome GCF_007954585.1 (Gammaproteobacteria); 1 of 4 orthologous groups present.

- CsgF, Type VIII secretion (curli biogenesis) assembly factor CsgF (COG6061): FGL86_RS06275 (WP_147183778.1, 147 aa)
Not found in this genome: CsgA (COG6058), CsgC (COG6059), CsgE (COG6060)
